Organism: Granulicatella elegans ATCC 700633. Proteins placed by automatic annotation (unreviewed entries).

Member: N-acetylmuramic acid 6-phosphate etherase (EC 4.2.1.126). Genes: murQ (HMPREF0446_00969, D0BLW6)
  N-acetyl-D-muramate 6-phosphate + H2O = N-acetyl-D-glucosamine 6-phosphate + (R)-lactate [RHEA:26410]

Pathway: N-acetylmuramate degradation (amino-sugar metabolism) in Granulicatella elegans ATCC 700633.
